Organism: Digitaria exilis
Source: MapMan bin assignment (PLAZA 5.0)

Subgroup 1 (8):
Dexi3A01G0009640, Dexi3A01G0019050, Dexi3B01G0009750, Dexi3B01G0019500, Dexi5A01G0027450, Dexi5A01G0031660, Dexi5B01G0027640, Dexi5B01G0031930

Subgroup 2 (17):
Dexi1A01G0004960, Dexi1A01G0030890, Dexi1B01G0029910, Dexi2A01G0011220, Dexi2B01G0010560, Dexi4A01G0021040, Dexi4B01G0020490, Dexi5A01G0036760, Dexi5B01G0036640, Dexi6A01G0006120, Dexi6B01G0005570, Dexi7A01G0019610, Dexi7B01G0020400, Dexi8A01G0009860, Dexi8B01G0008810, Dexi9A01G0001270, Dexi9B01G0001170

Subgroup 3 (14):
Dexi2A01G0031950, Dexi3B01G0035250, Dexi9A01G0040240, Dexi3B01G0028960, DexiUA01G0010910, Dexi5A01G0027860, Dexi2B01G0030770, Dexi9B01G0011820, Dexi9B01G0039330, Dexi9A01G0016500, Dexi9B01G0045340, Dexi9A01G0046050, Dexi3A01G0028060, Dexi5B01G0028040

MapMan bin: Multi-process regulation > Rop-GTPase regulatory system > ROP GTPase effector activities
Identifier: 27.4.5
Parent bin: Multi-process regulation > Rop-GTPase regulatory system
Child terms with annotated genes: Multi-process regulation > Rop-GTPase regulatory system > ROP GTPase effector activities > GTPase effector (RIP) (8); Multi-process regulation > Rop-GTPase regulatory system > ROP GTPase effector activities > GTPase effector (RIC) (17); Multi-process regulation > Rop-GTPase regulatory system > ROP GTPase effector activities > GTPase effector (BDR) (14)
